Organism: Pantoea wallisii. Proteins placed by automatic annotation (unreviewed entries).

Sub-pathway: L-valine from pyruvate
Step 1 of 4: acetolactate synthase (EC 2.2.1.6). Genes: HA48_07770 (A0A1X1DB02), HA48_07775 (A0A1X1DB56)
  2 pyruvate + H(+) = (2S)-2-acetolactate + CO2 [RHEA:25249]
Step 2 of 4: ketol-acid reductoisomerase (NADP(+)) (EC 1.1.1.86); ketol-acid reductoisomerase [NAD(P)(+)] (EC 1.1.1.383). Genes: ilvC (HA48_05375, A0A1X1DBW2)
  (2R)-2,3-dihydroxy-3-methylbutanoate + NADP(+) = (2S)-2-acetolactate + NADPH + H(+) [RHEA:22068]
  (2R,3R)-2,3-dihydroxy-3-methylpentanoate + NADP(+) = (S)-2-ethyl-2-hydroxy-3-oxobutanoate + NADPH + H(+) [RHEA:13493]
Step 3 of 4: dihydroxy-acid dehydratase (EC 4.2.1.9). Genes: ilvD (HA48_05360, A0A1X1DBU5)
  (2R)-2,3-dihydroxy-3-methylbutanoate = 3-methyl-2-oxobutanoate + H2O [RHEA:24809]
  (2R,3R)-2,3-dihydroxy-3-methylpentanoate = (S)-3-methyl-2-oxopentanoate + H2O [RHEA:27694]
Step 4 of 4: branched-chain-amino-acid transaminase (EC 2.6.1.42). Genes: ilvE (HA48_05355, A0A1X1DC02)
  L-valine + 2-oxoglutarate = 3-methyl-2-oxobutanoate + L-glutamate [RHEA:24813]
  L-isoleucine + 2-oxoglutarate = (S)-3-methyl-2-oxopentanoate + L-glutamate [RHEA:24801]
  L-leucine + 2-oxoglutarate = 4-methyl-2-oxopentanoate + L-glutamate [RHEA:18321]

Pathway: L-valine biosynthesis (amino-acid biosynthesis) in Pantoea wallisii.
